ADP-L-glycero-beta-D-manno-heptose biosynthesis in Desulfovibrio ferrophilus

Class: Nucleotide-sugar biosynthesis. Proteins placed by automatic annotation (unreviewed entries).

Sub-pathway: ADP-L-glycero-beta-D-manno-heptose from D-glycero-beta-D-manno-heptose 7-phosphate
Step 4 of 4: ADP-glyceromanno-heptose 6-epimerase (EC 5.1.3.20). Genes: hldD (DFE_1233, A0A2Z6AXJ2)
  ADP-D-glycero-beta-D-manno-heptose = ADP-L-glycero-beta-D-manno-heptose [RHEA:17577]
